Oxidative Phosphorylation in Thioclava nitratireducens 25B10 4
Subsystem of EMBL GEMs Thioclava nitratireducens 25B10 4, a genome-scale metabolic model of Thioclava nitratireducens 25B10 4. It holds 25 reactions and 32 genes.
The model file names no subsystems; reactions are grouped by the subsystem or pathway that their identifiers have in BiGG, VMH, KEGG or MetaCyc, so a group may be only a fragment of its pathway.

- 2 H+ [cytosol] + 0.5 O2 [cytosol] + Ubiquinol-8 [cytosol] → H2O [cytosol] + Ubiquinone-8 [cytosol] + 2 H+ [extracellular space]. Cytochrome oxidase bd (ubiquinol-8: 2 protons), encoded by WP_075776875.1 and WP_075776876.1.
- 2 H+ [cytosol] + 0.5 O2 [cytosol] + Ubiquinol-8 [cytosol] → H2O [cytosol] + Ubiquinone-8 [cytosol] + 2 H+ [periplasm]. Cytochrome oxidase bd (ubiquinol-8: 2 protons) (periplasm), encoded by (WP_075775939.1 and WP_075775940.1) or (WP_075776875.1 and WP_075776876.1).
- 2.5 H+ [cytosol] + 0.5 O2 [cytosol] + Ubiquinol-8 [cytosol] → H2O [cytosol] + Ubiquinone-8 [cytosol] + 2.5 H+ [extracellular space]. Cytochrome oxidase bo3 (ubiquinol-8: 2.5 protons), encoded by WP_075777341.1 and WP_075777342.1 and WP_075777343.1 and WP_077701142.1.
- 4 H+ [cytosol] + 0.5 O2 [cytosol] + Ubiquinol-8 [cytosol] → H2O [cytosol] + Ubiquinone-8 [cytosol] + 4 H+ [periplasm]. Cytochrome oxidase bo3 (ubiquinol-8: 4 protons) (periplasm), encoded by (WP_075774620.1 and WP_075777341.1 and WP_075777343.1 and WP_077701142.1) or (WP_075777341.1 and WP_075777342.1 and WP_075777343.1 and WP_077701142.1).
- Glycerol 3-phosphate + Ubiquinone-8 → Dihydroxyacetone phosphate + Ubiquinol-8 in the cytosol. Glycerol-3-phosphate dehydrogenase (ubiquinone-8), encoded by WP_075777524.1.
- Ubiquinone-8 [cytosol] + D-Glucose [extracellular space] + H2O [extracellular space] → Ubiquinol-8 [cytosol] + D-Gluconate [extracellular space] + H+ [extracellular space]. Glucose dehydrogenase (ubiquinone-8 as acceptor), encoded by WP_077701146.1.
- Ubiquinone-8 [cytosol] + D-Glucose [periplasm] + H2O [periplasm] → Ubiquinol-8 [cytosol] + D-Gluconate [periplasm] + H+ [periplasm]. Glucose dehydrogenase (ubiquinone-8 as acceptor) (periplasm), encoded by WP_075775587.1 or WP_077701146.1.
- L-Lactate + Ubiquinone-8 → Pyruvate + Ubiquinol-8 in the cytosol. L-Lactate dehydrogenase (ubiquinone) (EC 1.1.2.3), encoded by WP_075776240.1.
- H2O + Pyruvate + Ubiquinone-8 → Acetate + CO2 + Ubiquinol-8 in the cytosol. Pyruvate oxidase, encoded by WP_075776381.1.
- H+ + NADPH + Ubiquinone-8 → NADP+ + Ubiquinol-8 in the cytosol. NADPH Quinone Reductase (Ubiquinone-8), encoded by WP_075774806.1.
- NAD+ + NADPH → NADH + NADP+ in the cytosol. NAD transhydrogenase (EC 1.6.1.3), encoded by WP_075774401.1 and WP_075774402.1.
- 2 H+ [cytosol] + Nitrate [cytosol] + Ubiquinol-8 [cytosol] → H2O [cytosol] + Nitrite [cytosol] + Ubiquinone-8 [cytosol] + 2 H+ [extracellular space]. Nitrate reductase (Ubiquinol-8), encoded by WP_075777299.1 and WP_075777300.1 and WP_075777301.1 and WP_077701434.1.
- 2 H+ [cytosol] + Nitrate [cytosol] + Ubiquinol-8 [cytosol] → H2O [cytosol] + Nitrite [cytosol] + Ubiquinone-8 [cytosol] + 2 H+ [periplasm]. Nitrate reductase (Ubiquinol-8) (periplasm), encoded by WP_075777299.1 and WP_075777300.1 and WP_075777301.1 and WP_077701434.1.
- H+ + NADPH + Ubiquinone → NADP+ + Ubiquinol in the cytosol. QRr, encoded by WP_075774309.1.
- NADH [cytosol] + NADP+ [cytosol] + 2 H+ [extracellular space] → 2 H+ [cytosol] + NAD+ [cytosol] + NADPH [cytosol]. NAD(P) transhydrogenase (EC 1.6.1.1), encoded by WP_075774401.1 and WP_075774402.1.
- NADH [cytosol] + NADP+ [cytosol] + 2 H+ [periplasm] → 2 H+ [cytosol] + NAD+ [cytosol] + NADPH [cytosol]. NAD(P) transhydrogenase (periplasm) (EC 1.6.1.1), encoded by WP_075774401.1 and WP_075774402.1.
- H+ + NADPH + Oxidized thioredoxin → NADP+ + Reduced thioredoxin in the cytosol. Thioredoxin reductase (NADPH) (EC 1.8.1.9), encoded by WP_075774528.1 or WP_075776161.1 or WP_075776673.1 or WP_099049360.1 or (WP_075774528.1 and WP_075776673.1) or (WP_075774528.1 and WP_075776833.1).
- 2 H+ [cytosol] + 2 Ferricytochrome c [cytosol] + Ubiquinol [cytosol] → 2 H+ [extracellular space] + 2 Ferrocytochrome c C42H53FeN8O6S2 [cytosol] + Ubiquinone [cytosol]. CYO1a, no gene assigned.
- 0.5 O2 + 2 Ferrocytochrome c C42H53FeN8O6S2 → H2O + 2 Ferricytochrome c in the cytosol. CYO1b, encoded by WP_075775909.1 and WP_075775910.1 and WP_075776256.1 and WP_088720363.1.
- 2 H+ [cytosol] + Menaquinol 8 [cytosol] + 0.5 O2 [cytosol] → H2O [cytosol] + Menaquinone 8 [cytosol] + 2 H+ [periplasm]. Cytochrome oxidase bd (menaquinol-8: 2 protons) (periplasm), encoded by WP_075776875.1 and WP_075776876.1.
- L-Lactate + Menaquinone 8 → Menaquinol 8 + Pyruvate in the cytosol. L-Lactate dehydrogenase (menaquinone) (EC 1.1.2.3), encoded by WP_075776240.1.
- 2 H+ [cytosol] + Menaquinol 8 [cytosol] + Nitrate [cytosol] → H2O [cytosol] + Menaquinone 8 [cytosol] + Nitrite [cytosol] + 2 H+ [extracellular space]. Nitrate reductase (Menaquinol-8), encoded by WP_075777299.1 and WP_075777300.1 and WP_075777301.1 and WP_077701434.1.
- H+ + Menaquinone 8 + NADH → Menaquinol 8 + NAD+ in the cytosol. NADH dehydrogenase (menaquinone-8 & 0 protons), encoded by WP_075776350.1.
- 2 H+ [cytosol] + Menaquinol 8 [cytosol] + Nitrate [cytosol] → H2O [cytosol] + Menaquinone 8 [cytosol] + Nitrite [cytosol] + 2 H+ [periplasm]. Nitrate reductase (Menaquinol-8) (periplasm), encoded by WP_075777299.1 and WP_075777300.1 and WP_075777301.1 and WP_077701434.1.
- H+ + Menaquinone 8 + NADPH → Menaquinol 8 + NADP+ in the cytosol. NADPH Quinone Reductase (Menaquinone-8), encoded by WP_075776350.1.

Genes: WP_075775909.1, WP_075775910.1, WP_075776256.1, WP_088720363.1, WP_075776875.1, WP_075776876.1, WP_075775939.1, WP_075775940.1, WP_075777341.1, WP_075777342.1, WP_075777343.1, WP_077701142.1, WP_075774620.1, WP_075777524.1, WP_077701146.1, WP_075775587.1, WP_075776240.1, WP_075776350.1, WP_075774806.1, WP_075774401.1, WP_075774402.1, WP_075777299.1, WP_075777300.1, WP_075777301.1, WP_077701434.1, WP_075776381.1, WP_075774309.1, WP_075774528.1, WP_075776161.1, WP_075776673.1, WP_099049360.1, WP_075776833.1